phaeogem Pleurocladia lacustris: inosine-5'-phosphate biosynthesis II
Organism: Pleurocladia lacustris
5 reactions and 7 genes.

reaction | equation | compartment | EC | gene rule | PMID
AIRCARBOXY-RXN: 1-(5-Phospho-D-ribosyl)-5-amino-4-imidazolecarboxylate carboxy-lyase | 5-amino-1-(5-phospho-D-ribosyl)imidazole-4-carboxylate + 2 H+ ⇌ 5-amino-1-(5-phospho-β-D-ribosyl)imidazole + CO2 | cytosol | - | P_lacustris_contig39_9844_1 | -
IMPCYCLOHYDROLASE-RXN: IMP 1,2-hydrolase (decyclizing) | IMP + H2O ⇌ 5-formamido-1-(5-phospho-D-ribosyl)-imidazole-4-carboxamide | cytosol | - | P_lacustris_contig42_10287_1 | -
AICARTRANSFORM-RXN: 10-Formyltetrahydrofolate:5'-phosphoribosyl-5-amino-4- | 5-amino-1-(5-phospho-D-ribosyl)imidazole-4-carboxamide + an N10-formyltetrahydrofolate ⇌ a tetrahydrofolate + 5-formamido-1-(5-phospho-D-ribosyl)-imidazole-4-carboxamide | cytosol | - | P_lacustris_contig42_10287_1 | -
SAICARSYN-RXN: 1-(5-Phosphoribosyl)-5-amino-4-carboxyimidazole:L-aspartate ligase | ATP + 5-amino-1-(5-phospho-D-ribosyl)imidazole-4-carboxylate + L-aspartate → H+ + ADP + phosphate + 5'-phosphoribosyl-4-(N-succinocarboxamide)-5-aminoimidazole | cytosol | - | (P_lacustris_contig39_9844_1) or (P_lacustris_contig456_10755_1) or (P_lacustris_contig425_10355_1) | -
AICARSYN-RXN: 1-(5'-Phosphoribosyl)-5-amino-4-(N-succinocarboxamide)-imidazole | 5'-phosphoribosyl-4-(N-succinocarboxamide)-5-aminoimidazole → fumarate + 5-amino-1-(5-phospho-D-ribosyl)imidazole-4-carboxamide | cytosol | - | (P_lacustris_contig883_15319_1) or (P_lacustris_contig215_6319_1) or (P_lacustris_contig215_6320_1) | -